# Carbohydrate metabolism > oligosaccharide metabolism > raffinose synthase

Organism: Arabidopsis thaliana
Source: MapMan bin assignment (MapMan store resource 532)

Genes assigned to this bin (1):
- SIP1

Identifier: 3.4.3
Parent bin: Carbohydrate metabolism > oligosaccharide metabolism
